A KEGG organism pathway
Organism: Anaerohalosphaera lusitana (Prokaryotes > Bacteria > Planctomycetota > Anaerohalosphaera)
Derived from the reference map by orthology, which does not show that the pathway is active here.

## Interactions and regulation (reference wiring, genes placed by orthology)
  bepF binds bepG.
  The complex of bepF + bepG binds tolC/STSP2_02909 [tolC].
  lpxA activates KDO2-lipid A.

## Genes
  mucD_1 (STSP2_00422): putative periplasmic serine endoprotease DegP-like precursor [K04771; EC 3.4.21.107]
  mucD_2 (STSP2_00862): putative periplasmic serine endoprotease DegP-like precursor [K04771; EC 3.4.21.107]
  STSP2_00863: serine endoprotease [K04771; EC 3.4.21.107]
  degP1 (STSP2_03198): putative periplasmic serine endoprotease DegP-like precursor [K04771; EC 3.4.21.107]
  ppiA (STSP2_02594): Peptidyl-prolyl cis-trans isomerase [K03767; EC 5.2.1.8]
  bepF (STSP2_03225): Efflux pump periplasmic linker BepF [K03585]
  bepG (STSP2_03224): Efflux pump membrane transporter BepG [K18138]
  tolC (STSP2_02614): Outer membrane protein TolC precursor [K12340]
  STSP2_02909: outer membrane channel protein [K12340]
  lpxA (STSP2_00481): Acyl-[acyl-carrier-protein]--UDP-N-acetylglucosamine O-acyltransferase [K00677; EC 2.3.1.129]

The pathway described above: Cationic antimicrobial peptide (CAMP) resistance - Anaerohalosphaera lusitana
KEGG pathway alus01503
Class: Human Diseases > Drug resistance: antimicrobial
